LOC103865936 targets
Brassica rapa, PlantRegMap

Genes with the motif in their promoter (979):
LOC103832033, LOC103873658, LOC103842827, LOC103838904, LOC103867832, LOC103836023, LOC103833069, LOC103851050, LOC103855462, LOC103853458, LOC103831731, LOC103857772, LOC103848827, LOC103871925, LOC103872349, LOC103853416, LOC103852473, LOC103862581, LOC103857865, LOC103830207, LOC103846748, LOC103862998, LOC103831807, LOC103867485, LOC103848525,
LOC103833921, LOC103840500, LOC103864777, LOC103872512, LOC103871634, LOC103832932, LOC103860773, LOC103873146, LOC103845423, LOC103855409, LOC103829339, LOC103874493, LOC103844739, LOC103872445, LOC103836093, LOC103827660, LOC103852737, LOC103874871, LOC103842598, LOC103859573, LOC103862783, LOC103851752, LOC103868745, LOC103839342, LOC103843842,
LOC103837246, LOC103855192, LOC103837170, LOC103846932, LOC103830730, LOC103836935, LOC103862369, LOC103836388, LOC103874700, LOC103856060, LOC103835181, LOC103840984, LOC103840795, LOC103852141, LOC103870703, LOC103832358, LOC103856244, LOC103866863, LOC103848803, LOC103873692, LOC103867331, LOC103869471, LOC103851298, LOC103872224, LOC103845275,
LOC103865392, LOC103851157, LOC103860727, LOC103832601, LOC103872916, LOC103840678, LOC103859441, LOC103842133, LOC103839905, LOC103838061, LOC103829512, LOC103857476, LOC103844509, LOC103870032, LOC103869967, LOC103854722, LOC103840675, LOC103843085, LOC103873697, LOC103861367, LOC103829470, LOC103834637, LOC103829717, LOC103848993, LOC103874840,
LOC103863044, LOC103874768, LOC103831724, LOC103862698, LOC103835572, LOC103860770, LOC103831852, LOC103855113, LOC103833313, LOC103827906, LOC103843021, LOC103851966, LOC103828994, LOC103852039, LOC103828357, LOC103849264, LOC103855697, LOC103834394, LOC103839469, LOC103865960, LOC103869879, LOC103874969, LOC103852386, LOC103829828, LOC103861346,
LOC103838859, LOC103869748, LOC103833707, LOC103833094, LOC103836733, TRNAA-UGC, LOC103836671, LOC103872825, LOC103845424, LOC103844025, LOC103840840, LOC103837292, LOC103858011, LOC103837080, LOC103866392, LOC103860270, LOC103841378, LOC103837554, LOC103855837, LOC103854908, LOC103845265, LOC103866670, LOC103848816, LOC103851711, LOC103854106,
LOC103846300, LOC103832229, LOC103851552, LOC103833480, LOC103840460, LOC103844034, LOC103846682, LOC103869678, LOC103866672, LOC103833224, LOC103860866, LOC103853683, LOC103833750, LOC103846412, LOC103836097, LOC103846697, LOC103844807, LOC103867768, LOC103875401, LOC103836696, LOC103837396, LOC103856026, LOC103838732, LOC103862708, LOC103873902,
LOC103849128, LOC103860578, LOC103832908, LOC103870673, LOC103863191, LOC103870296, LOC103863376, LOC103832844, LOC103871299, LOC103834074, LOC103828057, LOC103874914, LOC103861000, LOC103867087, LOC103869861, LOC103853794, LOC103859440, LOC103870417, LOC103867698, LOC103863909, LOC103832664, LOC103863487, LOC103865885, LOC103827697, LOC103835355,
LOC103843036, LOC103847379, LOC103854831, LOC103828211, LOC103865315, LOC103835436, LOC103851415, LOC103864119, TRNAH-GUG, LOC103837316, LOC103830461, LOC103838674, LOC103871462, LOC103844005, LOC103836681, LOC103873451, LOC103828932, LOC103870335, LOC103850469, LOC103872306, LOC103834769, LOC103867128, LOC103854492, LOC103835118, LOC103854713,
LOC103849623, LOC103837424, LOC103854294, LOC103832430, LOC103861293, LOC103846585, LOC103863500, LOC103857575, LOC103838587, LOC103848569, LOC103866423, LOC103831526, LOC103839020, LOC103846010, LOC103874737, LOC103853037, LOC103833677, LOC103850256, LOC103830702, LOC103843602, LOC103871879, LOC103873522, LOC103856664, LOC103837574, LOC103841926,
LOC103850170, LOC103872373, LOC103861833, LOC103872613, LOC103864902, LOC103844323, LOC103844616, LOC103834894, LOC103862639, LOC103836076, LOC103873787, LOC103839755, LOC103852932, LOC103837227, LOC103850629, LOC103836096, LOC103838431, LOC103851697, LOC103856499, LOC103858969, LOC103870343, LOC103846112, LOC103870243, LOC103845032, LOC103870076,
LOC103839104, LOC103866199, TRNAR-UCG, LOC103869989, LOC103854336, LOC103865627, LOC103865850, LOC103874266, LOC103850810, LOC103861345, LOC103853426, LOC103853823, LOC103845713, LOC103854257, LOC103844835, LOC103845708, LOC103862517, LOC103872332, LOC103837054, LOC103827783, LOC103832386, LOC103833823, LOC103875432, LOC103869882, LOC103843480,
LOC103853508, LOC103842205, LOC103861482, LOC103874727, LOC103846519, LOC103860341, LOC103849462, LOC103835280, LOC103834435, LOC103841168, LOC103832487, LOC103837405, LOC103863619, LOC103866743, LOC103863261, LOC103853038, LOC103845861, LOC103849688, LOC103864770, LOC103827976, LOC103848764, LOC103831268, LOC103848007, LOC103870367, LOC103868377,
LOC103866179, LOC103843449, LOC103873125, LOC103849238, LOC103842603, LOC103840335, LOC103851676, LOC103850023, LOC103835488, LOC103867115, LOC103867125, LOC103868729, LOC103869884, LOC103846299, LOC103858132, LOC103846777, LOC103846811, LOC103851637, LOC103844192, LOC103856342, LOC103827720, LOC103857270, LOC103864333, LOC103861514, LOC103834323,
LOC103854982, LOC103874448, LOC103871008, LOC103835861, LOC103853198, LOC103851715, LOC103842528, LOC103854917, LOC103869128, LOC103846970, LOC103871243, LOC103861027, LOC103863720, LOC103841278, LOC103848639, LOC103847339, TRNAF-GAA, LOC103850626, LOC103839721, LOC103874051, LOC103838631, LOC103873539, LOC103853104, LOC103840250, LOC103828698,
LOC103838963, LOC103859712, LOC103831396, LOC103872587, LOC103866992, LOC103867317, LOC103863400, LOC103858402, LOC103848877, LOC103836346, LOC103855791, LOC103860344, LOC103857877, LOC103837721, LOC103831194, LOC103870344, LOC103828466, LOC103847453, LOC103854319, LOC103866122, LOC103838971, LOC103873718, LOC103855356, LOC103838952, LOC103874721,
LOC103839507, LOC103848498, LOC103867930, TRNAS-CGA, LOC103873171, LOC103853175, LOC103846382, LOC103842405, LOC103834944, LOC103831200, LOC103854623, LOC103848032, LOC103868379, LOC103853363, LOC103850577, LOC103875264, LOC103835892, LOC103841564, LOC103869319, LOC103852958, LOC103870946, LOC103869357, LOC103836100, LOC103844527, LOC103833127,
LOC103837445, LOC103827709, LOC103874481, LOC103852280, LOC103863613, LOC103837852, LOC103849946, LOC103839942, LOC103837410, LOC103842647, LOC103857182, LOC103865387, LOC103836146, LOC103857079, LOC103872974, LOC103844979, LOC103865500, LOC103837986, LOC103862614, LOC103869781, LOC103852453, LOC103857684, LOC103874735, LOC103833350, LOC103875216,
LOC103828661, LOC103837294, LOC103874185, LOC103855571, LOC103839325, LOC103832465, LOC103865541, LOC103858004, LOC103838393, LOC103865324, LOC103869433, LOC103868104, LOC103830830, LOC103867647, LOC103849663, LOC103837450, LOC103829673, LOC103836048, LOC103839400, LOC103849515, LOC103840562, LOC103852720, LOC103867602, LOC103847912, LOC103837004,
LOC103860962, LOC103853963, LOC103849460, LOC103841664, LOC103862755, LOC103834925, LOC103861433, LOC103828186, LOC103850346, LOC103830183, LOC103873555, LOC103851680, LOC103836415, LOC103864044, LOC103845172, LOC103841225, LOC103855397, LOC103854881, TRNAV-UAC, LOC103843767, LOC103829084, LOC103833886, LOC103828649, LOC103861748, LOC103857088,
LOC103831633, LOC103841844, LOC103831671, LOC103867909, LOC103861308, LOC103868011, LOC103832065, LOC103855465, LOC103866589, LOC103848214, LOC103855958, LOC103837070, LOC103838645, LOC103874055, LOC103874754, LOC103869405, LOC103836473, LOC103831599, LOC103865949, LOC103857600, LOC103865127, LOC103874970, LOC103854237, LOC103873747, LOC103831710,
LOC103864027, LOC103858349, LOC103855206, TRNAS-GCU, LOC103851309, LOC103861594, LOC103866776, LOC103867370, LOC103863238, LOC103870242, LOC103855488, LOC103866661, LOC103867355, LOC103828756, LOC103865677, LOC103838037, LOC103847716, LOC103867129, LOC103866786, LOC103858897, LOC103837395, LOC103849674, LOC103851175, LOC103836851, LOC103831060,
LOC103844084, LOC103867398, LOC103845040, LOC103833217, LOC103869828, LOC103865662, LOC103872454, LOC103860168, LOC103841191, LOC103864517, LOC103841864, LOC103861736, LOC103838224, LOC103874090, LOC103872126, LOC103856379, LOC103861567, LOC103858934, LOC103832865, LOC103844190, LOC103847401, LOC103830443, LOC103833790, LOC103841663, LOC103875299,
LOC103828155, LOC103827792, LOC103840267, LOC103844712, LOC103832103, LOC103865834, LOC103844586, LOC103828882, LOC103839098, LOC103865773, LOC103848675, LOC103857542, LOC103834076, LOC103842232, LOC103830568, LOC103835096, LOC103846691, LOC103838811, LOC103834227, LOC103827856, LOC103836548, LOC103841853, LOC103869838, LOC103860768, LOC103836019,
LOC103841971, LOC103854138, TRNAG-GCC, LOC103831954, LOC103847614, LOC103855231, LOC103834591, LOC103849738, LOC103860336, LOC103830189, LOC103834815, LOC103849390, LOC103838225, LOC103835895, LOC103855193, LOC103830235, LOC103849323, LOC103852328, LOC103838634, LOC103845359, LOC103833129, LOC103853926, LOC103841084, LOC103832193, LOC103844724,
LOC103855511, LOC103835588, LOC103830884, LOC103848936, LOC103833618, TRNAK-UUU, LOC103835648, LOC103851517, LOC103867872, LOC103852941, LOC103846025, LOC103860315, LOC103843020, LOC103833723, LOC103832074, LOC103849044, LOC103850389, LOC103845521, LOC103856609, LOC103829606, LOC103837684, LOC103836347, LOC103865098, LOC103875079, LOC103838866,
LOC103864464, LOC103845727, LOC103828474, LOC103872474, LOC103862984, LOC103846612, LOC103872747, LOC103860284, LOC103841546, LOC103836335, LOC103874079, LOC103855669, LOC103829257, LOC103853040, LOC103870036, LOC103839965, LOC103833543, LOC103849355, LOC103849861, LOC103848123, LOC103873311, LOC103852500, LOC103865417, LOC103828467, LOC103839538,
LOC103869796, LOC103850817, LOC103833860, LOC103833814, LOC103831968, LOC103843019, LOC103843786, TRNAA-AGC, LOC103855896, LOC103866678, LOC103872970, LOC103861397, LOC103858958, LOC103867589, LOC103870705, LOC103859994, LOC103834035, LOC103848573, LOC103833276, TRNAE-UUC, LOC103845257, LOC103869964, LOC103844533, LOC103838110, LOC103850398,
LOC103864533, LOC103852864, LOC103852984, LOC103837340, LOC103839140, LOC103858183, LOC103862410, LOC103865663, LOC103832794, LOC103832713, LOC103853166, LOC103873023, LOC103852891, LOC103838763, LOC103836936, LOC103874525, LOC103837676, LOC103829829, LOC103854719, LOC103870383, LOC103856539, LOC103833724, LOC103840770, LOC103856153, LOC103863766,
LOC103842844, LOC103843773, LOC103874670, LOC103834639, LOC103850789, LOC103856022, LOC103872972, LOC103871095, LOC103249144, LOC103833716, LOC103851776, LOC103831677, LOC103850342, LOC103853597, LOC103836310, LOC103859107, LOC103856049, LOC103842842, LOC103834234, LOC103833900, LOC103850633, LOC103859720, LOC103843986, LOC103865385, LOC103842194,
LOC103835634, LOC103863503, LOC103867354, LOC103861560, LOC103868704, LOC103875410, LOC103849090, LOC103841041, LOC103859495, TRNAT-CGU, LOC103855868, LOC103861681, LOC103859788, LOC103850401, LOC103829650, LOC103851642, LOC103856123, LOC103863498, LOC103853471, LOC103870276, LOC103838851, LOC103868882, LOC103872307, LOC103864820, LOC103851757,
LOC103871399, LOC103835608, LOC103871065, LOC103836442, LOC103841185, LOC103829502, LOC103869604, LOC103865678, LOC103836049, LOC103828707, LOC103859196, LOC103827740, LOC103830770, LOC103859612, LOC103875265, LOC103830821, LOC103851158, LOC103864191, LOC103873529, LOC103873877, LOC103861001, LOC103871872, LOC103861166, LOC103857055, LOC103829232,
LOC103835116, LOC103860482, LOC103849099, LOC103837720, LOC103847102, LOC103860131, LOC103830159, LOC103834510, LOC103841968, LOC103832343, LOC103861513, LOC103874964, LOC103830603, LOC103871707, LOC103852503, LOC103849117, LOC103871904, LOC103871666, LOC103858116, LOC103862653, LOC103851561, LOC103849158, LOC103869061, TRNAW-CCA, LOC103874770,
LOC103866310, LOC103833815, LOC103836669, LOC103869898, LOC103841421, LOC103862909, LOC103842136, LOC103852881, LOC103868658, LOC103829272, LOC103860839, LOC103852735, LOC103867831, LOC103830029, LOC103844508, LOC103871988, LOC103852489, LOC103857742, LOC103829938, LOC103857010, LOC103834879, LOC103827730, LOC103859110, LOC103854478, LOC103829323,
LOC103844194, LOC103860045, LOC103855684, LOC103870033, LOC103860067, LOC103873910, LOC103864471, LOC103869902, LOC103829631, LOC103836645, LOC103871562, LOC103836486, LOC103862381, LOC103844055, LOC103867975, LOC103834921, LOC103838985, LOC103829677, LOC103863070, LOC103872077, LOC103864762, LOC103852523, LOC103837828, LOC103830505, LOC103863533,
LOC103834077, LOC103857802, LOC103859216, LOC103860846, TRNAT-GGU, LOC103845878, LOC103869371, LOC103869565, LOC103858858, LOC103874389, LOC103838953, LOC103831735, LOC103843000, LOC103839797, LOC103847410, LOC103874221, LOC103866676, LOC103840623, LOC103867638, LOC103844496, LOC103865937, LOC103835347, LOC103851608, LOC103829510, LOC103856948,
LOC103828259, LOC103860271, LOC103874750, LOC103845681, LOC103864671, LOC103857432, LOC103831829, LOC103867472, LOC103875220, LOC103838993, LOC103837956, LOC103866422, LOC103840107, LOC103849700, LOC103845318, LOC103870039, LOC103868406, LOC103854111, LOC103835169, LOC103836592, LOC103868423, LOC103863938, LOC103854081, LOC103845448, LOC103863091,
LOC103850407, LOC103874264, LOC103849195, LOC103843183, LOC103828712, LOC103838729, LOC103848427, LOC103874848, LOC103858233, LOC103830515, LOC103868871, LOC103849506, LOC103832257, LOC103851096, LOC103855779, LOC103834538, LOC103874866, LOC103845397, LOC103856416, LOC103831984, LOC103859796, LOC103872196, LOC103872062, LOC103872626, LOC103836904,
LOC103856713, LOC103849703, LOC103864562, LOC103869641, TRNAT-UGU, LOC103867460, LOC103866797, LOC103854696, LOC103837030, LOC103852960, LOC103857773, LOC103860700, LOC103833366, LOC103862845, LOC103867458, LOC103867127, LOC103856961, LOC103857394, LOC103834705, LOC103862106, LOC103840464, LOC103841505, LOC103858970, LOC103856313, LOC103864857,
LOC103852151, LOC103837168, LOC103844366, LOC103862056
